One subsystem of EMBL GEMs Acinetobacter equi 114, a genome-scale metabolic model of Acinetobacter equi 114: 75 reactions and 6 genes.
The model file names no subsystems; reactions are grouped by the subsystem or pathway that their identifiers have in BiGG, VMH, KEGG or MetaCyc, so a group may be only a fragment of its pathway.

1. Acetate transport via diffusion (extracellular to periplasm)
   Acetate [extracellular space] ⇌ Acetate [periplasm]
   Genes: WP_054581730.1 or WP_054582425.1

2. Adenine transport via diffusion (extracellular to periplasm)
   Adenine [extracellular space] ⇌ Adenine [periplasm]

3. Alpha-ketoglutarate transport via diffusion (extracellular to periplasm)
   2-Oxoglutarate [extracellular space] ⇌ 2-Oxoglutarate [periplasm]

4. L-alanine transport via diffusion (extracellular to periplasm)
   L-Alanine [extracellular space] ⇌ L-Alanine [periplasm]

5. Allantoin transport via diffusion (extracellular to periplasm)
   Allantoin [extracellular space] ⇌ Allantoin [periplasm]

6. L-arginine transport via diffusion (extracellular to periplasm)
   L-Arginine [extracellular space] ⇌ L-Arginine [periplasm]
   Genes: WP_054580506.1

7. Arsenite transport via diffusion (extracellular to periplasm)
   Arsenite [extracellular space] ⇌ Arsenite [periplasm]

8. Beta-alanine transport via diffusion (extracellular to periplasm)
   Beta-Alanine [extracellular space] ⇌ Beta-Alanine [periplasm]

9. Butanesulfonate transport via diffusion (extracellular to periplasm)
   Butanesulfonate [extracellular space] ⇌ Butanesulfonate [periplasm]
   Genes: WP_054581730.1 or WP_054582425.1

10. Butyrate transport via diffusion (extracellular to periplasm)
   Butyrate (n-C4:0) [extracellular space] ⇌ Butyrate (n-C4:0) [periplasm]
   Genes: WP_054581730.1 or WP_054582425.1

11. Calcium (Ca+2) transport via diffusion (extracellular to periplasm), EC 3.6.3.8
   Calcium [extracellular space] ⇌ Calcium [periplasm]
   Genes: WP_054581730.1 or WP_054582425.1

12. Cadmium (Cd+2) transport via diffusion (extracellular to periplasm)
   Cadmium [extracellular space] ⇌ Cadmium [periplasm]
   Genes: WP_054581730.1 or WP_054582425.1

13. Choline transport via diffusion (extracellular to periplasm)
   Choline [extracellular space] ⇌ Choline [periplasm]

14. Citrate transport via diffusion (extracellular to periplasm)
   Citrate [extracellular space] ⇌ Citrate [periplasm]
   Genes: WP_054581235.1

15. Chloride (Cl-1) transport via diffusion (extracellular to periplasm)
   Chloride [extracellular space] ⇌ Chloride [periplasm]
   Genes: WP_054581730.1 or WP_054582425.1

16. CO2 transport via diffusion (extracellular to periplasm)
   CO2 [extracellular space] ⇌ CO2 [periplasm]
   Genes: WP_054581730.1 or WP_054582425.1

17. Cobalt (Co+2) transport via diffusion (extracellular to periplasm)
   Co2+ [extracellular space] ⇌ Co2+ [periplasm]
   Genes: WP_054581730.1 or WP_054582425.1

18. Copper (Cu+2) transport via diffusion (extracellular to periplasm)
   Cu2+ [extracellular space] ⇌ Cu2+ [periplasm]
   Genes: WP_054581730.1 or WP_054582425.1

19. Copper (Cu+1) transport via diffusion (extracellular to periplasm)
   Cu+ [extracellular space] ⇌ Cu+ [periplasm]
   Genes: WP_054581730.1 or WP_054582425.1

20. Decanoate transport via diffusion (extracellular to periplasm)
   Decanoate (n-C10:0) [extracellular space] ⇌ Decanoate (n-C10:0) [periplasm]

21. D-lactate transport via diffusion (extracellular to periplasm)
   D-Lactate [extracellular space] ⇌ D-Lactate [periplasm]

22. D-serine transport via diffusion (extracellular to periplasm)
   D-Serine [extracellular space] ⇌ D-Serine [periplasm]

23. Ethanesulfonate transport via diffusion (extracellular to periplasm)
   Ethanesulfonate [extracellular space] ⇌ Ethanesulfonate [periplasm]
   Genes: WP_054581730.1 or WP_054582425.1

24. Ethanol transport via diffusion (extracellular to periplasm)
   Ethanol [extracellular space] ⇌ Ethanol [periplasm]
   Genes: WP_054581730.1 or WP_054582425.1

25. Iron (II) transport via diffusion (extracellular to periplasm)
   Fe2+ [extracellular space] ⇌ Fe2+ [periplasm]
   Genes: WP_054581730.1 or WP_054582425.1

26. Iron (III) transport via diffusion (extracellular to periplasm)
   Fe3+ [extracellular space] ⇌ Fe3+ [periplasm]
   Genes: WP_054581730.1 or WP_054582425.1

27. Fumarate transport via diffusion (extracellular to periplasm)
   Fumarate [extracellular space] ⇌ Fumarate [periplasm]

28. Glycero-3-phosphoethanolamine transport via diffusion (extracellular to periplasm)
   Sn-Glycero-3-phosphoethanolamine [extracellular space] ⇌ Sn-Glycero-3-phosphoethanolamine [periplasm]

29. Glucose transport via diffusion (extracellular to periplasm)
   D-Glucose [extracellular space] ⇌ D-Glucose [periplasm]
   Genes: WP_054581265.1

30. D-glucuronat transport via diffusion (extracellular to periplasm)
   D-Glucuronate [extracellular space] ⇌ D-Glucuronate [periplasm]
   Genes: WP_054581730.1 or WP_054582425.1

31. Glycerol transport via diffusion (extracellular to periplasm)
   Glycerol [extracellular space] ⇌ Glycerol [periplasm]
   Genes: WP_054581265.1 or WP_054581730.1 or WP_054582425.1

32. Glycine transport via diffusion (extracellular to periplasm)
   Glycine [extracellular space] ⇌ Glycine [periplasm]

33. H2O transport via diffusion (extracellular to periplasm)
   H2O [extracellular space] ⇌ H2O [periplasm]
   Genes: WP_054581730.1 or WP_054582425.1 or WP_081403334.1 (can also be spontaneous)

34. Hydrogen transport via diffusion (extracellular to periplasm)
   H2 [extracellular space] ⇌ H2 [periplasm]
   Genes: WP_054581730.1 or WP_054582425.1

35. 3-hydroxycinnamic acid transport via diffusion (extracellular to periplasm)
   3-hydroxycinnamic acid [extracellular space] ⇌ 3-hydroxycinnamic acid [periplasm]

36. 3-(3-hydroxyphenyl)propionate transport via diffusion (extracellular to periplasm)
   3-(3-hydroxy-phenyl)propionate [extracellular space] ⇌ 3-(3-hydroxy-phenyl)propionate [periplasm]

37. Proton transport via diffusion (extracellular to periplasm)
   H+ [extracellular space] ⇌ H+ [periplasm]
   Genes: WP_054581730.1 or WP_054582425.1

38. Hypoxanthine transport via diffusion (extracellular to periplasm)
   Hypoxanthine [extracellular space] ⇌ Hypoxanthine [periplasm]
   Genes: WP_054581730.1 or WP_054582425.1

39. Citrate transport via diffusion extracellular to periplasm
   Isocitrate [extracellular space] ⇌ Isocitrate [periplasm]
   Genes: WP_054581235.1

40. L-isoleucine transport via diffusion (extracellular to periplasm)
   L-Isoleucine [extracellular space] ⇌ L-Isoleucine [periplasm]
   Genes: WP_054581730.1 or WP_054582425.1

41. Isethionate transport via diffusion (extracellular to periplasm)
   Isethionic acid [extracellular space] ⇌ Isethionic acid [periplasm]
   Genes: WP_054581730.1 or WP_054582425.1

42. Potassium transport via diffusion (extracellular to periplasm)
   Potassium [extracellular space] ⇌ Potassium [periplasm]
   Genes: WP_054581730.1 or WP_054582425.1

43. L-leucine transport via diffusion (extracellular to periplasm)
   L-Leucine [extracellular space] ⇌ L-Leucine [periplasm]
   Genes: WP_054581730.1 or WP_054582425.1

44. L-lactate transport via diffusion (extracellular to periplasm)
   L-Lactate [extracellular space] ⇌ L-Lactate [periplasm]

45. L-lysine transport via diffusion (extracellular to periplasm)
   L-Lysine [extracellular space] ⇌ L-Lysine [periplasm]
   Genes: WP_054580506.1 or WP_054581730.1 or WP_054582425.1

46. Methanol transport via diffusion (extracellular to periplasm)
   Methanol [extracellular space] ⇌ Methanol [periplasm]
   Genes: WP_054581730.1 or WP_054582425.1

47. Magnesium (Mg+2) transport via diffusion (extracellular to periplasm)
   Magnesium [extracellular space] ⇌ Magnesium [periplasm]
   Genes: WP_054581730.1 or WP_054582425.1

48. Manganese (Mn+2) transport via diffusion (extracellular to periplasm)
   Mn2+ [extracellular space] ⇌ Mn2+ [periplasm]
   Genes: WP_054581730.1 or WP_054582425.1

49. Molybdate transport via diffusion (extracellular to periplasm)
   Molybdate [extracellular space] ⇌ Molybdate [periplasm]
   Genes: WP_054581730.1 or WP_054582425.1

50. Methanesulfonate transport via diffusion (extracellular to periplasm)
   Methanesulfonate [extracellular space] ⇌ Methanesulfonate [periplasm]
   Genes: WP_054581730.1 or WP_054582425.1

51. Sodium transport via diffusion (extracellular to periplasm)
   Sodium [extracellular space] ⇌ Sodium [periplasm]
   Genes: WP_054581730.1 or WP_054582425.1

52. Ammonia transport via diffusion (extracellular to periplasm)
   Ammonium [extracellular space] ⇌ Ammonium [periplasm]
   Genes: WP_054581730.1 or WP_054582425.1 (can also be spontaneous)

53. Nickel transport via diffusion (extracellular to periplasm)
   Nickel [extracellular space] ⇌ Nickel [periplasm]
   Genes: WP_054581730.1 or WP_054582425.1

54. Nitrite transport via diffusion (extracellular to periplasm)
   Nitrite [extracellular space] ⇌ Nitrite [periplasm]
   Genes: WP_054581730.1 or WP_054582425.1

55. Nitrate transport via diffusion (extracellular to periplasm)
   Nitrate [extracellular space] ⇌ Nitrate [periplasm]
   Genes: WP_054581730.1 or WP_054582425.1

56. Oxaloacetate transport via diffusion extracellular to periplasm, EC 5.3.2.2
   Oxaloacetate [extracellular space] ⇌ Oxaloacetate [periplasm]

57. Octanoate transport via diffusion (extracellular to periplasm)
   Octanoate (n-C8:0) [extracellular space] ⇌ Octanoate (n-C8:0) [periplasm]

58. Orotate transport via diffusion (extracellular to periplasm)
   Orotate [extracellular space] ⇌ Orotate [periplasm]

59. L-phenylalanine transport via diffusion (extracellular to periplasm)
   L-Phenylalanine [extracellular space] ⇌ L-Phenylalanine [periplasm]

60. Phosphate transport via diffusion (extracellular to periplasm)
   Phosphate [extracellular space] ⇌ Phosphate [periplasm]
   Genes: WP_054581730.1 or WP_054582425.1

61. Propionate transport via diffusion
   Propionate (n-C3:0) [extracellular space] ⇌ Propionate (n-C3:0) [periplasm]
   Genes: WP_054581730.1 or WP_054582425.1

62. L-Prolinylglycine transport via diffusion (extracellular to periplasm)
   L-Prolinylglycine [extracellular space] ⇌ L-Prolinylglycine [periplasm]

63. Putrescine transport via diffusion (extracellular to periplasm)
   Putrescine [extracellular space] ⇌ Putrescine [periplasm]

64. Pyruvate transport via diffusion (extracellular to periplasm)
   Pyruvate [extracellular space] ⇌ Pyruvate [periplasm]
   Genes: WP_054581730.1 or WP_054582425.1

65. L-serine transport via diffusion (extracellular to periplasm)
   L-Serine [extracellular space] ⇌ L-Serine [periplasm]

66. Shikimate transport via diffusion (extracellular to periplasm)
   Shikimate [extracellular space] ⇌ Shikimate [periplasm]

67. Sulfite transport via diffusion (extracellular to periplasm)
   Sulfite [extracellular space] ⇌ Sulfite [periplasm]
   Genes: WP_054581730.1 or WP_054582425.1

68. Sulfate transport via diffusion (extracellular to periplasm)
   Sulfate [extracellular space] ⇌ Sulfate [periplasm]
   Genes: WP_054581730.1 or WP_054582425.1

69. Sulfoaceate transport via diffusion (extracellular to periplasm)
   Sulfoacetate [extracellular space] ⇌ Sulfoacetate [periplasm]
   Genes: WP_054581730.1 or WP_054582425.1

70. Taurine transport via diffusion (extracellular to periplasm)
   Taurine [extracellular space] ⇌ Taurine [periplasm]
   Genes: WP_054581730.1 or WP_054582425.1

71. L-tryptophan transport via diffusion (extracellular to periplasm)
   L-Tryptophan [extracellular space] ⇌ L-Tryptophan [periplasm]

72. Thiosulfate transport via diffusion (extracellular to periplasm)
   Thiosulfate [extracellular space] ⇌ Thiosulfate [periplasm]
   Genes: WP_054581730.1 or WP_054582425.1

73. Uracil transport via diffusion (extracellular to periplasm)
   Uracil [extracellular space] ⇌ Uracil [periplasm]

74. L-valine transport via diffusion (extracellular to periplasm)
   L-Valine [extracellular space] ⇌ L-Valine [periplasm]
   Genes: WP_054581730.1 or WP_054582425.1

75. Zinc (Zn+2) transport via diffusion (extracellular to periplasm)
   Zinc [extracellular space] ⇌ Zinc [periplasm]
   Genes: WP_054581730.1 or WP_054582425.1

Genes: WP_054581730.1, WP_054582425.1, WP_054580506.1, WP_054581235.1, WP_054581265.1, WP_081403334.1

Subsystem: Transport, Outer Membrane Porin